GDP-alpha-D-mannose biosynthesis in Bythopirellula polymerisocia

Class: Nucleotide-sugar biosynthesis. Proteins placed by automatic annotation (unreviewed entries).

Other members. Genes: Pla144_12830 (A0A5C6D5J8)
